Organism: Candidatus Rickettsiella isopodorum. Proteins placed by automatic annotation (unreviewed entries).

Member: pyridoxal 5'-phosphate synthase (glutamine hydrolyzing) (EC 4.3.3.6). Genes: pdxS (A1D18_00795, A0A1J8NQ66)
  aldehydo-D-ribose 5-phosphate + D-glyceraldehyde 3-phosphate + L-glutamine = pyridoxal 5'-phosphate + L-glutamate + phosphate + 3 H2O + H(+) [RHEA:31507]

Pathway: pyridoxal 5'-phosphate biosynthesis (cofactor biosynthesis) in Candidatus Rickettsiella isopodorum.
